MapMan bin: RNA biosynthesis > RNA polymerase II-dependent transcription > transcription initiation > SNAP snRNA transcription factor complex > component SNAPC1
Species: Solanum tuberosum
Database: MapMan bin assignment (PLAZA 5.0)
Identifier: 15.3.3.7.1
Parent bin: RNA biosynthesis > RNA polymerase II-dependent transcription > transcription initiation > SNAP snRNA transcription factor complex

Genes assigned to this bin (2):
- PGSC0003DMG400020805
- PGSC0003DMG400030909
